cuticular wax biosynthesis

Organism: Rosa multiflora
Source: RmultifloraCyc enzyme list, placed on PMN pathways by enzyme name (computationally predicted pathway/genome database)

Steps:
1. a very-long-chain fatty acyl-CoA + NADPH + H+ => a very-long-chain fatty aldehyde + coenzyme A + NADP+ (EC 1.2.1; RXN-1021)
   no enzyme is linked to this step in the database
2. a very-long-chain fatty aldehyde => an alkane + carbon monoxide (EC 4.1.99.5; RXN-1025)
   enzyme: fatty aldehyde decarbonylase, encoded by RMU_SC0000021.1_G000002, RMU_SC0000335.1_G000025, RMU_SC0000335.1_G000046, RMU_SC0000335.1_G000047, RMU_SC0000335.1_G000058, RMU_SC0000335.1_G000061, RMU_SC0000335.1_G000106, RMU_SC0000335.1_G000125, RMU_SC0005796.1_G000004, RMU_SC0000544.1_G000001, RMU_SC0000544.1_G000010, RMU_SC0006326.1_G000029, RMU_SC0028268.1_G000001, RMU_SC0003430.1_G000012, RMU_CO8373447.1_G000001, RMU_SSC0000127.1_G000007, RMU_SSC0000259.1_G000038, RMU_CO8454879.1_G000001
3. an alkane => a secondary alcohol (RXN-1022)
   no enzyme is linked to this step in the database
4. a secondary alcohol + an oxidized electron carrier => a ketone + a reduced two electron carrier (EC 1.1.99; RXN-1023)
   no enzyme is linked to this step in the database
5. a very-long-chain fatty acyl-CoA + 2 NADPH + 2 H+ => a very-long-chain fatty alcohol + 2 NADP+ + coenzyme A (EC 1.2.1; RXNQT-4192)
   no enzyme is linked to this step in the database
6. a very-long-chain fatty alcohol + a long-chain fatty acyl-CoA => a wax ester + coenzyme A (EC 2.3.1.75; RXNQT-4193)
   no enzyme is linked to this step in the database

Genes (18): RMU_SC0000021.1_G000002, RMU_SC0000335.1_G000025, RMU_SC0000335.1_G000046, RMU_SC0000335.1_G000047, RMU_SC0000335.1_G000058, RMU_SC0000335.1_G000061, RMU_SC0000335.1_G000106, RMU_SC0000335.1_G000125, RMU_SC0005796.1_G000004, RMU_SC0000544.1_G000001, RMU_SC0000544.1_G000010, RMU_SC0006326.1_G000029, RMU_SC0028268.1_G000001, RMU_SC0003430.1_G000012, RMU_CO8373447.1_G000001, RMU_SSC0000127.1_G000007, RMU_SSC0000259.1_G000038, RMU_CO8454879.1_G000001

Identifier: PWY-282
Pathway class: Epidermal Structures; Fatty Acid and Lipid Biosynthesis
Linked pathways: a very-long-chain fatty acyl-CoA -> very long chain fatty acid biosynthesis I
Evidence in the reference record: experimental
References: PMID 10330468, 16980563, 18621978, 17905869

Summary (from the reference record of this pathway):
Above-ground epidermal surfaces of vascular plants are covered by a lipophilic layer known as the cuticle. Plant cuticles are composed of cutin (cutin biosynthesis) and cuticular wax. The major components of cuticular wax are very long chain fatty acids (chain length is greater than 18 carbon) and very long chain fatty acid derived aldehydes, alkanes, secondary alcohols, ketones, primary alcohols, and wax esters. The composition of cuticular wax varies among species and even within species in different tissues and at different developmental stages.
